EMBL GEMs Nocardia cummidelens NBRC 100378: Carbohydrates and related molecules
Organism: Nocardia cummidelens NBRC 100378
10 reactions and 6 genes.
The model file names no subsystems; reactions are grouped by the subsystem or pathway that their identifiers have in BiGG, VMH, KEGG or MetaCyc, so a group may be only a fragment of its pathway.

1. Aldehyde dehydrogenase  propanal  NAD
   H2O + NAD+ + Propanal => 2 H+ + NADH + Propionate (n-C3:0)  (cytosol)
   Genes: OHS03_RS12635 [WP_056809078_1] or WP_063004195.1

2. Aldehyde dehydrogenase  aminoacetaldehyde  NAD
   H2O + NAD+ + Aminoacetaldehyde => Glycine + H+ + NADH  (cytosol)
   Genes: OHS03_RS12635 [WP_056809078_1] or WP_063004195.1

3. Aldehyde dehydrogenase  hexanal  NAD, EC 1.2.1.3, 1.2.1.36, 1.2.1.48
   H2O + NAD+ + Hexanal => 2 H+ + Hexanoate (n-C6:0) + NADH  (cytosol)
   Genes: OHS03_RS12635 [WP_056809078_1] or WP_063004195.1

4. Arabinose reductase, EC 1.1.1.2, 1.1.1.21
   L-Arabinose + H+ + NADPH <=> NADP+ + L Arabinitol  (cytosol)
   Genes: WP_063004785.1 or WP_063005310.1

5. Beta glucosidase  cellobiose, EC 3.2.1.21, 3.2.1.74
   H2O + Cellobiose => 2 D-Glucose  (extracellular space)
   Genes: WP_063003136.1

6. Beta glucosidase  methyl alpha D glucoside, EC 3.2.1.21
   H2O + Alpha Methyl D glucoside => D-Glucose + Methanol  (extracellular space)
   Genes: WP_063003136.1

7. Beta glucosidase, EC 3.2.1.21
   H2O + Beta Methylglucoside => D-Glucose + Methanol  (extracellular space)
   Genes: WP_063003136.1

8. Gluconokinase, EC 2.7.1.12
   ATP + D Gluconate => 6-Phospho-D-gluconate + ADP + H+  (cytosol)

9. B phosphoglucomutase, EC 5.4.2.6
   Beta D glucose 6 phosphate <=> Beta D Glucose 1 phosphate  (cytosol)

10. Tartrate decarboxylase, EC 4.1.1.73
   H+ + L-tartrate => CO2 + (R)-Glycerate  (cytosol)
   Genes: WP_063006375.1